Mureine biosynthesis in Candidatus Paceibacterota bacterium

Genome GCA_030583745.1 (Other_Bacteria); 10 of 11 orthologous groups present.

- MurA, UDP-N-acetylglucosamine enolpyruvyl transferase (COG0766; EC 2.5.1.7): QY304_00570 (WKZ26585.1, 430 aa)
- MurB, UDP-N-acetylmuramate dehydrogenase (COG0812; 1.3.1.98): QY304_02020 (WKZ26164.1, 340 aa)
- MurC, UDP-N-acetylmuramate-alanine ligase (COG0773; EC 6.3.2.8): QY304_02185 (WKZ26192.1, 426 aa)
- MurD, UDP-N-acetylmuramoylalanine-D-glutamate ligase (COG0771; EC 6.3.2.9): QY304_02190 (WKZ26193.1, 440 aa)
- MurE, UDP-N-acetylmuramyl tripeptide synthase (COG0769; EC 6.3.2.13): QY304_02700 (WKZ26278.1, 429 aa)
- MurF, UDP-N-acetylmuramyl pentapeptide synthase (COG0770; EC 6.3.2.10): QY304_00650 (WKZ26601.1, 433 aa)
- Rfe, UDP-N-acetylmuramyl pentapeptide phosphotransferase/UDP-N-acetylglucosamine-1-phosphate transferase (COG0472; EC 2.7.8.13): QY304_01445 (WKZ26748.1, 356 aa)
- MurG, UDP-N-acetylglucosamine:LPS N-acetylglucosamine transferase (COG0707; EC 2.4.1.227): QY304_01455 (WKZ26750.1, 375 aa)
- DdlA, D-alanine-D-alanine ligase (COG1181; EC 6.3.2.4): QY304_00965 (WKZ26657.1, 324 aa)
- Alr, Alanine racemase (COG0787; EC 5.1.1.1): QY304_01615 (WKZ26780.1, 399 aa)
Not found in this genome: MurI (COG0796)
